2126739.4 (emmamglass/ProbioticsAndWomensHealth): Pyruvate metabolism
Organism: Faecalibacillus faecis
8 reactions and 14 genes.
The model file names no subsystems; reactions are grouped by the subsystem or pathway that their identifiers have in BiGG, VMH, KEGG or MetaCyc, so a group may be only a fragment of its pathway.
Gene identifiers with a prefix, such as spiu:SPICUR_03650, appear to be sequence matches in KEGG and can belong to other species.

1. L-Lactate Dehydrogenase (Ferricytochrome), EC 1.1.2.3
   2 Cytochrome c3+ + L-Lactate ⇌ Pyruvate + 2 Cytochrome c2+ + 2 H+  (cytosol)
   Genes: spiu:SPICUR_03650

2. Pyruvate Formate Lyase, EC 2.3.1.54
   CoA + Pyruvate ⇌ Formate + Acetyl-CoA  (cytosol)
   Genes: phx:KGNDJEFE_00387 or erm:EYR00_03985 or erm:EYR00_04225

3. NTP:pyruvate O2-phosphotransferase, EC 2.7.1.40
   NTP + Pyruvate ⇌ NDP + Phosphoenolpyruvate + H+  (cytosol)
   Genes: erm:EYR00_05125 or erm:EYR00_04945

4. D-Lactate Dehydrogenase, EC 1.1.1.28
   NAD + D-Lactate ⇌ NADH + Pyruvate + H+  (cytosol)
   Genes: ebm:SG0102_13240

5. Ppdk, EC 2.7.9.1
   ATP + Phosphate + Pyruvate → PPi + AMP + Phosphoenolpyruvate + 2 H+  (cytosol)
   Genes: ebm:SG0102_18460

6. 'malic' enzyme, EC 1.1.1.38, 1.1.1.39
   NAD + L-Malate ⇌ NADH + CO2 + Pyruvate  (cytosol)
   Genes: lua:D4A81_03375

7. Glyoxalase Ii, EC 3.1.2.6
   (R)-S-Lactoylglutathione + H2O ⇌ GSH + D-Lactate + H+  (cytosol)
   Genes: hhw:NCTC503_01951 or erm:EYR00_07515 or haxi:HAALTHF_35130n or lwd:JCM16777_0675

8. Acylphosphatase, EC 3.6.1.7
   Acetylphosphate + H2O → Phosphate + Acetate + H+  (cytosol)
   Genes: apr:Apre_0986

Genes: spiu:SPICUR_03650, hhw:NCTC503_01951, erm:EYR00_07515, haxi:HAALTHF_35130n, lwd:JCM16777_0675, apr:Apre_0986, phx:KGNDJEFE_00387, erm:EYR00_03985, erm:EYR00_04225, erm:EYR00_05125, erm:EYR00_04945, ebm:SG0102_13240, ebm:SG0102_18460, lua:D4A81_03375